One subsystem of AGORA2 Helicobacter bilis WiWa, a genome-scale metabolic model of Helicobacter bilis WiWa, version 2.01: 10 reactions and 14 genes.
Reactions are grouped by the subsystem they have in other AGORA2 strains.

1. Lysine biosynthesis AAA pathway 2/AcetylCoA to Lysine
   N2-Acetyl-L-aminoadipyl-delta-phosphate + NADPH -> N2-Acetyl-L-aminoadipate semialdehyde + NADP+ + phosphate  (cytoplasm)
   Genes: C826_RS00575 or M1L96_RS01300 [WP_004083986.1]
   MetaNetX MNXR22677

2. N2-(D-1-carboxylethyl)-L-lysine:NADP+ oxidoreductase (L-lysine-forming)
   H2O + Lysopine + NADP+ <-> H+ + L-lysine + NADPH + Pyruvate  (cytoplasm)
   Genes: M1L96_RS00530 [WP_004084257.1] or C826_RS01280

3. lysine decarboxylase, EC 4.1.1.18
   H+ + L-lysine -> 1,5-Diaminopentane + CO2  (cytoplasm)
   Genes: speA [WP_004084312.1] or C826_RS01470
   MetaNetX MNXR3346

4. 4-hydroxy-tetrahydrodipicolinate synthase
   L-Aspartate 4-semialdehyde + Pyruvate <-> 4-hydroxy-tetrahydrodipicolinate + H2O + H+  (cytoplasm)
   Genes: 1235804.3.142.peg

5. 4-hydroxy-tetrahydrodipicolinate reductase
   4-hydroxy-tetrahydrodipicolinate + H+ + NADH <-> H2O + NAD+ + 2,3,4,5-Tetrahydrodipicolinate  (cytoplasm)
   Genes: 1235804.3.2256.peg

6. tetrahydrodipicolinate succinylase, EC 2.3.1.117
   H2O + Succinyl-CoA + 2,3,4,5-Tetrahydrodipicolinate -> CoA + N-Succinyl-2-L-amino-6-oxoheptanedioate  (cytoplasm)
   Genes: 1235804.3.1040.peg
   MetaNetX MNXR5036

7. succinyldiaminopimelate transaminase, EC 2.6.1.17
   2-Oxoglutarate + N-Succinyl-LL-2,6-diaminoheptanedioate <-> L-glutamate + N-Succinyl-2-L-amino-6-oxoheptanedioate  (cytoplasm)
   Genes: 1235804.3.159_9.peg
   MetaNetX MNXR32377

8. N-acetyl-L,L-diaminopimelate deacetylase, EC 3.5.1.47
   H2O + N6-Acetyl-LL-2,6-diaminoheptanedioate <-> LL-2,6-Diaminoheptanedioate + Acetate  (cytoplasm)
   Genes: 1235804.3.1404_17.peg
   MetaNetX MNXR6536

9. diaminopimelate epimerase, EC 5.1.1.7
   LL-2,6-Diaminoheptanedioate <-> meso-2,6-Diaminoheptanedioate  (cytoplasm)
   Genes: dapF [WP_004087185.1] or C826_RS07210
   MetaNetX MNXR1432

10. succinyl-diaminopimelate desuccinylase, EC 3.5.1.18
   H2O + N-Succinyl-LL-2,6-diaminoheptanedioate -> LL-2,6-Diaminoheptanedioate + Succinate  (cytoplasm)
   Genes: 1235804.3.875.peg
   MetaNetX MNXR4792

Subsystem: Lysine metabolism